One subsystem of Gut microbiome atlas model msp_0533, a genome-scale metabolic model of unclassified Roseburia (metagenomic species pangenome msp_0533): 3 reactions.
The model file names no subsystems; reactions are grouped by the subsystem or pathway that their identifiers have in BiGG, VMH, KEGG or MetaCyc, so a group may be only a fragment of its pathway.

reaction | equation | compartment | EC | gene rule | PMID
L-Aspartate 1-carboxy-lyase | L-Aspartate + H+ → CO2 + beta-Alanine | cytosol | 4.1.1.11, 4.1.1.15 | - | -
(R)-Pantoate:beta-alanine ligase (AMP-forming) | ATP + beta-Alanine + Pantoate → PPi + AMP + PAN | cytosol | 6.3.2.1 | - | -
Propanoyl-CoA:(acceptor) 2,3-oxidoreductase | Acrylyl-CoA + FADH2 → FAD + Propionyl-CoA | cytosol | 1.3.99.3 | - | -

Subsystem: beta-Alanine metabolism